Organism: Cohaesibacter marisflavi. Proteins placed by automatic annotation (unreviewed entries).

Sub-pathway: heme O from protoheme
Step 1 of 1: heme o synthase (EC 2.5.1.141). Genes: ctaB (SAMN04488056_103291, A0A1I5EPX9)
  heme b + (2E,6E)-farnesyl diphosphate + H2O = Fe(II)-heme o + diphosphate [RHEA:28070]

Pathway: heme O biosynthesis (porphyrin-containing compound metabolism) in Cohaesibacter marisflavi.
